Tricarboxylic acid cycle in Rickettsia montanensis str. OSU 85-930

Class: Carbohydrate metabolism. Proteins placed by automatic annotation (unreviewed entries).

Sub-pathway: isocitrate from oxaloacetate
Step 1 of 2: citrate synthase (unknown stereospecificity) (EC 2.3.3.16); citrate (Si)-synthase (EC 2.3.3.1). Genes: gltA (MCI_03810, H8KAM1)
  oxaloacetate + acetyl-CoA + H2O = citrate + CoA + H(+) [RHEA:16845]
Step 2 of 2: aconitate hydratase (EC 4.2.1.3); 2-methylisocitrate dehydratase (EC 4.2.1.99). Genes: MCI_03420 (H8KAG3)
  citrate = D-threo-isocitrate [RHEA:10336]
  (2S,3R)-3-hydroxybutane-1,2,3-tricarboxylate = 2-methyl-cis-aconitate + H2O [RHEA:17941]

Sub-pathway: succinate from succinyl-CoA (ligase route)
Step 1 of 1: succinate--CoA ligase (ADP-forming) (EC 6.2.1.5); succinate--CoA ligase (GDP-forming) (EC 6.2.1.4). Genes: sucD (MCI_00100, H8KA21)
  succinate + ATP + CoA = succinyl-CoA + ADP + phosphate [RHEA:17661]
  GTP + succinate + CoA = succinyl-CoA + GDP + phosphate [RHEA:22120]
Step 1 of 1: succinate--CoA ligase (ADP-forming) (EC 6.2.1.5); succinate--CoA ligase (GDP-forming) (EC 6.2.1.4); malate--CoA ligase (EC 6.2.1.9). Genes: sucC (MCI_00105, H8KA22)
  succinate + ATP + CoA = succinyl-CoA + ADP + phosphate [RHEA:17661]
  GTP + succinate + CoA = succinyl-CoA + GDP + phosphate [RHEA:22120]
  (S)-malate + ATP + CoA = (S)-malyl-CoA + ADP + phosphate [RHEA:26193]

Sub-pathway: fumarate from succinate (eukaryal route)
Step 1 of 1: succinate dehydrogenase (EC 1.3.5.1). Genes: sdhB (MCI_04530, H8KBE8), sdhA (MCI_05055, H8KBW7)
  a quinone + succinate = fumarate + a quinol [RHEA:40523]

Sub-pathway: (S)-malate from fumarate
Step 1 of 1: fumarate hydratase (EC 4.2.1.2). Genes: fumC (MCI_02265, H8KC44)
  (S)-malate = fumarate + H2O [RHEA:12460]

Not placed at a step:
Other members. Genes: MCI_05045 (H8KBW5), MCI_05050 (H8KBW6)
